# Sulfur relay system - Serratia entomophila
KEGG pathway senp04122
Organism: Serratia entomophila (Prokaryotes > Bacteria > Enterobacteria > Serratia)
Derived from the reference map by orthology, which does not show that the pathway is active here.
Only part of this genome's gene assignments is listed here.
Class: Genetic Information Processing > Folding, sorting and degradation

Ubiquitin and ubiquitin-like proteins (Ubls) are signalling messengers that control many cellular functions, such as cell proliferation, apoptosis, and DNA repair. It is suggested that Ub-protein modification evolved from prokaryotic sulfurtransfer systems. Molybdenum cofactor (Moco) and thiamin are sulfur-containing cofactors whose biosynthesis includes a key sulfur transfer step that uses unique sulfur carrier proteins, MoaD and ThiS. Ubiquitin, MoaD, and ThiS are all structurally related proteins whose C-termini are activated through adenylation by homologous E1-like enzymes. s2T biosynthesis may share similar chemistry with Moco and thiamin synthesis. In Saccharomyces cerevisiae, Urm1 and Uba4 function as part of a ubl protein conjugation system, though they have sequence homology to bacterial sulfur-transfer enzymes and the ability to function in sulfur transfer.

## Interactions and regulation (reference wiring, genes placed by orthology)
Key: -> activation, -| inhibition, => induced expression, =| repressed expression, --- binding, -+- dissociation, ..> indirect effect, -/- lost interaction, ... state change.
moaD --- moeB
moaD -> moaE
tusB -> tusC
tusA -> tusD
tusD -> tusC; tusE
tusE -> mnmA (binding/association)
thiI --- KHA73_21870 [thiF]
thiS -> KHA73_21870 [thiF]

## Genes
mnmA (KHA73_10335): tRNA-uridine 2-sulfurtransferase [K00566; EC 2.8.1.13]
sseA (KHA73_07365): 3-mercaptopyruvate sulfurtransferase [K01011; EC 2.8.1.1, 2.8.1.2]
KHA73_21870: HesA/MoeB/ThiF family protein [K03148; EC 2.7.7.73]
thiI (KHA73_05155): tRNA uracil 4-sulfurtransferase [K03151; EC 2.8.1.4]
thiS (KHA73_21875): sulfur carrier protein [K03154]
moaE (KHA73_06865): molybdopterin synthase catalytic subunit MoaE [K03635; EC 2.8.1.12]
moaD (KHA73_06860): sulfur-carrier protein [K03636]
moaD (KHA73_14925): sulfur-carrier protein [K03636]
moaC (KHA73_06855): cyclic pyranopterin monophosphate synthase MoaC [K03637; EC 4.6.1.17]
moaB (KHA73_06850): molybdenum cofactor biosynthesis protein B [K03638; EC 2.7.7.75]
moaA (KHA73_06845): GTP 3',8-cyclase MoaA [K03639; EC 4.1.99.22]
moaA (KHA73_14930): GTP 3',8-cyclase MoaA [K03639; EC 4.1.99.22]
mog (KHA73_03005): molybdopterin adenylyltransferase [K03831; EC 2.7.7.75]
tusA (KHA73_22290): tRNA 2-thiouridine synthesizing protein A [K04085; EC 2.8.1.-]
tusD (KHA73_00950): tRNA 2-thiouridine synthesizing protein D [K07235; EC 2.8.1.-]
tusC (KHA73_00955): tRNA 2-thiouridine synthesizing protein C [K07236]
tusB (KHA73_00960): tRNA 2-thiouridine synthesizing protein B [K07237]
tusE (KHA73_08990): tRNA 2-thiouridine synthesizing protein E [K11179; EC 2.8.1.-]
moeB (KHA73_07900): molybdopterin-synthase adenylyltransferase [K21029; EC 2.7.7.80]
